Organism: Devosia soli. Proteins placed by automatic annotation (unreviewed entries).

Sub-pathway: dUMP from dCTP (dUTP route)
Step 2 of 2: dUTP diphosphatase (EC 3.6.1.23). Genes: dut (GGR20_001851, A0A7W6IM80)
  dUTP + H2O = dUMP + diphosphate + H(+) [RHEA:10248]

Pathway: dUMP biosynthesis (pyrimidine metabolism) in Devosia soli.
